Organism: Chlamydomonas reinhardtii
Source: MapMan bin assignment (MapMan 3, JGI v5.5)

Folding (1):
- CHLRE_02g092550v5 (uncharacterized protein)

MapMan bin: not assigned > no ontology > tetratricopeptide repeat (TPR);protein
Parent bin: not assigned > no ontology
Child terms with annotated genes: not assigned > no ontology > tetratricopeptide repeat (TPR);protein > folding (1)
